il4
Organism: Danio rerio

Receptors in cell-cell communication lists:
1. il13ra1: listed by ConnectomeDB2025; inferred from the human pair; PMID 23103943
2. il13ra2: listed by ConnectomeDB2025; inferred from the human pair; PMID 9130652
3. il2rb: listed by ConnectomeDB2025; inferred from the human pair; PMID 11035066
4. il2rga: listed by ConnectomeDB2025; inferred from the human pair; PMID 8266078
5. il4r.1: listed by ConnectomeDB2025; inferred from the human pair; PMID 11786020, 7918378